Organism: Sorghum bicolor
Source: MapMan bin assignment (PLAZA 5.0)

Genes assigned to this bin (3):
- LOC110431218 (glutathione S-transferase DHAR3, chloroplastic-like)
- LOC8067348 (glutathione S-transferase DHAR2)
- LOC8067349 (glutathione S-transferase DHAR2)

MapMan bin: Redox homeostasis > ascorbate-based redox regulation > dehydroascorbate reductase (DHAR)
Identifier: 10.5.3
Parent bin: Redox homeostasis > ascorbate-based redox regulation
